Organism: Mus musculus

Inferred computationally, by protein orthology, from the curated human pathway; names of forms and residue numbers follow that pathway's proteins.

Steps (the source gives no order):

Step 1. SDK1 homophillic interaction
Reaction: 2 SDK1(?-2213) → Trans-homophilic SDK1 dimer
Location: plasma membrane
Where:
  Trans-homophilic SDK1 dimer = complex of 2 SDK1(?-2213)
References, PMID: 12230981, 17307840, 26287463

Step 2. SDK2 homophillic interaction
Reaction: 2 SDK2 → Trans-homophilic SDK2 dimer
Location: plasma membrane
Where:
  Trans-homophilic SDK2 dimer = complex of 2 SDK2
References, PMID: 12230981, 17307840, 26287463

Members (2): Sdk1, Sdk2

Pathway: SDK interactions
Reactome R-MMU-373756

Parent pathway: Cell-cell junction organization

References, PMID: 15703275, 12230981, 20219992, 26287463, 27644106, 20562105, 18216854